Organism: Cryptococcus amylolentus CBS 6039. Proteins placed by automatic annotation (unreviewed entries).

Sub-pathway: (S)-allantoin from urate
Step 1 of 3: factor independent urate hydroxylase (EC 1.7.3.3). Genes: L202_07774 (A0A1E3HBR2)
  urate + O2 + H2O = 5-hydroxyisourate + H2O2 [RHEA:21368]

Pathway: urate degradation (purine metabolism) in Cryptococcus amylolentus CBS 6039.
